# Spinocerebellar ataxia - Manis javanica (Malayan pangolin)
KEGG pathway mjv05017
Organism: Manis javanica (Malayan pangolin) (Eukaryotes > Animals > Mammals > Pholidota)
The steps and any description are KEGG's general ones. This genome's genes are matched to them by orthology.
Class: Human Diseases > Neurodegenerative disease

Interactions and regulation (reference wiring, genes placed by orthology):
Key: -> activation, -| inhibition, => induced expression, =| repressed expression, --- binding, -+- dissociation, ..> indirect effect, -/- lost interaction, ... state change.
L-Glutamate -> GRM1; GRIA1/GRIA2/GRIA3
GRM1 -> 108397041 [GNAQ]
108397041 [GNAQ] -> PLCB1 group (PLCB1, PLCB4, PLCB2, PLCB3)
PLCB1 group -> Diacylglycerol; D-myo-Inositol 1,4,5-trisphosphate
D-myo-Inositol 1,4,5-trisphosphate -> ITPR1/ITPR2/ITPR3
Diacylglycerol -> PRKCA/PRKCB/PRKCG
PRKCA/PRKCB/PRKCG -/- TRPC3
Calcium cation -> RYR1
ATXN2L/ATXN2/ATXN3 -> ITPR1/ITPR2/ITPR3
PDYN -> GRIN1 group (GRIN1, GRIN2A, GRIN2B, GRIN2C, GRIN2D, GRIN3A, GRIN3B)
OMA1 -> OPA1
PRKCA/PRKCB/PRKCG -| TRPC3
SPTBN2 -| GRM1
ATXN3 -| the complex of PSMA6 group (PSMA6, PSMA2, PSMA4, PSMA7, PSMA8, PSMA5, PSMA1, PSMA3, PSMB6, PSMB7, PSMB3, PSMB2, PSMB5, PSMB1, PSMB4, 108402700 [PSMA1], 108392250 [PSMB3]) + PSMC2 group (PSMC2, PSMC1, PSMC4, PSMC6, PSMC3, PSMC5, PSMD2, PSMD1, PSMD3, PSMD9, PSMD12, PSMD11, PSMD6, PSMD7, PSMD13, PSMD4, PSMD14, PSMD8, ADRM1, SEM1) (indirect effect)
the complex of ERN1 + TRAF2 -> MAP3K5
MAP3K5 -> MAPK8/MAPK10/MAPK9
ATXN1/ATXN1L -| KAT5
the complex of KAT5 + RORA -/- ITPR1; ATP2A1/ATP2A2/ATP2A3; TRPC3; SLC1A6; GRM1
AMBRA1 -> BECN1/BECN2 (phosphorylation)
ATXN3 -/- BECN1/BECN2
PUM1/PUM2 -/- ATXN1/ATXN1L
MTOR -| ULK1/ULK2 (phosphorylation)
PIK3C3 -> 1-Phosphatidyl-1D-myo-inositol 3-phosphate
1-Phosphatidyl-1D-myo-inositol 3-phosphate -> WIPI1/WIPI2
ATG2A/ATG2B --- WIPI1/WIPI2
TBPL1/TBPL2/TBP -/- XBP1; MYOD1
TBPL1/TBPL2/TBP -| RBPJL/RBPJ; SP1; GTF2B; NFYA
RELN -> VLDLR
VLDLR --- DAB1
DAB1 -> PIK3CD group (PIK3CD, PIK3CB, PIK3CA, PIK3R2, PIK3R1, PIK3R3)
PIK3CD group -> AKT2/AKT3/AKT1

Genes:
PIK3C3 (108396919): phosphatidylinositol 3-kinase catalytic subunit type 3 isoform X1 [K00914; EC 2.7.1.137]
PIK3CD (108390365): phosphatidylinositol 4,5-bisphosphate 3-kinase catalytic subunit delta isoform isoform X1 [K00922; EC 2.7.1.153]
PIK3CB (108400388): phosphatidylinositol 4,5-bisphosphate 3-kinase catalytic subunit beta isoform isoform X3 [K00922; EC 2.7.1.153]
PIK3CA (108406544): phosphatidylinositol 4,5-bisphosphate 3-kinase catalytic subunit alpha isoform [K00922; EC 2.7.1.153]
PIK3R2 (108383561): phosphatidylinositol 3-kinase regulatory subunit beta [K02649]
PIK3R1 (108390475): phosphatidylinositol 3-kinase regulatory subunit alpha isoform X2 [K02649]
PIK3R3 (108395975): phosphatidylinositol 3-kinase regulatory subunit gamma isoform X2 [K02649]
PRKCA (108387768): protein kinase C alpha type isoform X2 [K02677; EC 2.7.11.13]
PSMA1 (108393786): proteasome subunit alpha type-1 [K02725; EC 3.4.25.1]
108402700: LOW QUALITY PROTEIN: proteasome subunit alpha type-1-like [K02725; EC 3.4.25.1]
PSMA2 (108398591): proteasome subunit alpha type-2 [K02726; EC 3.4.25.1]
PSMA3 (108410274): proteasome subunit alpha type-3 isoform X1 [K02727; EC 3.4.25.1]
PSMA4 (108387241): proteasome subunit alpha type-4 isoform X1 [K02728; EC 3.4.25.1]
PSMA5 (108400475): proteasome subunit alpha type-5 [K02729; EC 3.4.25.1]
PSMA6 (108402528): proteasome subunit alpha type-6 isoform X1 [K02730; EC 3.4.25.1]
PSMA7 (108384034): proteasome subunit alpha type-7 [K02731; EC 3.4.25.1]
PSMA8 (108394365): proteasome subunit alpha-type 8 isoform X1 [K02731; EC 3.4.25.1]
PSMB1 (108402563): proteasome subunit beta type-1 [K02732; EC 3.4.25.1]
PSMB2 (108395826): proteasome subunit beta type-2 [K02734; EC 3.4.25.1]
PSMB3 (108386719): proteasome subunit beta type-3 isoform X1 [K02735; EC 3.4.25.1]
108392250: proteasome subunit beta type-3-like [K02735; EC 3.4.25.1]
PSMB4 (108406304): proteasome subunit beta type-4 [K02736; EC 3.4.25.1]
PSMB5 (108400033): proteasome subunit beta type-5 [K02737; EC 3.4.25.1]
PSMB6 (108403332): proteasome subunit beta type-6 [K02738; EC 3.4.25.1]
PSMB7 (108400661): proteasome subunit beta type-7 [K02739; EC 3.4.25.1]
PSMD2 (108395268): 26S proteasome regulatory subunit N1 [K03028]
PSMD4 (108403624): 26S proteasome regulatory subunit N10 [K03029]
PSMD14 (108399181): 26S proteasome non-ATPase regulatory subunit 14 [K03030]
PSMD8 (108388256): 26S proteasome regulatory subunit N12 [K03031]
PSMD1 (108409284): 26S proteasome regulatory subunit N2 [K03032]
PSMD3 (108385159): 26S proteasome regulatory subunit N3 [K03033]
PSMD12 (108392493): 26S proteasome regulatory subunit N5 [K03035]
PSMD11 (108394707): 26S proteasome regulatory subunit N6 [K03036]
PSMD6 (108386567): 26S proteasome regulatory subunit N7 [K03037]
PSMD7 (108403089): 26S proteasome regulatory subunit N8 [K03038]
PSMD13 (108384847): 26S proteasome regulatory subunit N9 [K03039]
PSMC2 (108407458): 26S proteasome regulatory subunit T1 [K03061]
PSMC1 (108404313): 26S proteasome regulatory subunit 4 [K03062]
PSMC4 (108402644): 26S proteasome regulatory subunit T3 [K03063]
PSMC6 (108388404): 26S proteasome regulatory subunit T4 [K03064]
PSMC3 (108383736): 26S proteasome regulatory subunit T5 [K03065]
PSMC5 (108403034): 26S proteasome regulatory subunit T6 [K03066]
TBPL1 (108386588): TATA box-binding protein-like 1 isoform X1 [K03120]
TBPL2 (108394219): LOW QUALITY PROTEIN: TATA box-binding protein-like 2 [K03120]
TBP (108402561): TATA-box-binding protein [K03120]
GTF2B (108408869): transcription initiation factor IIB [K03124]
TRAF2 (108406827): TNF receptor-associated factor 2 isoform X4 [K03173; EC 2.3.2.27]
CACNA1A (108399643): voltage-dependent P/Q-type calcium channel subunit alpha-1A isoform X2 [K04344]
MAP3K5 (108401094): mitogen-activated protein kinase kinase kinase 5 isoform X1 [K04426; EC 2.7.11.25]
MAPK8 (108384893): mitogen-activated protein kinase 8 isoform X1 [K04440; EC 2.7.11.24]
MAPK10 (108385635): mitogen-activated protein kinase 10 isoform X4 [K04440; EC 2.7.11.24]
MAPK9 (108396943): mitogen-activated protein kinase 9 isoform X1 [K04440; EC 2.7.11.24]
AKT2 (108390484): RAC-beta serine/threonine-protein kinase isoform X1 [K04456; EC 2.7.11.1]
AKT3 (108393746): RAC-gamma serine/threonine-protein kinase isoform X2 [K04456; EC 2.7.11.1]
AKT1 (108397433): RAC-alpha serine/threonine-protein kinase [K04456; EC 2.7.11.1]
GRM1 (108401022): metabotropic glutamate receptor 1 isoform X1 [K04603]
108397041: guanine nucleotide-binding protein G(q) subunit alpha [K04634]
SP1 (108394782): transcription factor Sp1 [K04684]
KCNC3 (108397918): potassium voltage-gated channel Shaw-related subfamily C member 3 [K04889]
KCND3 (108395542): potassium voltage-gated channel Shal-related subfamily D member 3 [K04893]
ITPR1 (108395952): inositol 1,4,5-trisphosphate-gated calcium channel ITPR1 [K04958]
ITPR2 (108403293): inositol 1,4,5-trisphosphate-gated calcium channel ITPR2 isoform X1 [K04959]
ITPR3 (108402938): inositol 1,4,5-trisphosphate-gated calcium channel ITPR3 isoform X2 [K04960]
RYR1 (108399498): ryanodine receptor 1 isoform X1 [K04961]
TRPC3 (108400101): transient receptor potential cation channel subfamily C member 3 [K04966]
GRIA1 (108394575): glutamate receptor 1 isoform X1 [K05197]
GRIA2 (108409350): glutamate receptor 2 isoform X1 [K05198]
GRIA3 (108390600): glutamate receptor 3 isoform X1 [K05199]
GRIN1 (108388298): glutamate receptor ionotropic, NMDA 1 isoform X1 [K05208]
GRIN2A (108405840): glutamate receptor ionotropic, NMDA 2A [K05209]
GRIN2B (108406616): glutamate receptor ionotropic, NMDA 2B [K05210]
GRIN2C (108385884): glutamate receptor ionotropic, NMDA 2C isoform X1 [K05211]
GRIN2D (108386781): glutamate receptor ionotropic, NMDA 2D [K05212]
GRIN3A (108386667): glutamate receptor ionotropic, NMDA 3A [K05213]
GRIN3B (108395535): glutamate receptor ionotropic, NMDA 3B [K05214]
SLC1A6 (108408369): solute carrier family 1 (high affinity glutamate/aspartate transporter), member 6 [K05617]
ATP2A1 (108385494): sarcoplasmic/endoplasmic reticulum calcium ATPase 1 isoform X1 [K05853; EC 7.2.2.10]
ATP2A2 (108400537): sarcoplasmic/endoplasmic reticulum calcium ATPase 2 [K05853; EC 7.2.2.10]
ATP2A3 (108404162): sarcoplasmic/endoplasmic reticulum calcium ATPase 3 isoform X1 [K05853; EC 7.2.2.10]
PLCB1 (108394257): 1-phosphatidylinositol 4,5-bisphosphate phosphodiesterase beta-1 isoform X5 [K05858; EC 3.1.4.11]
PLCB4 (108394259): 1-phosphatidylinositol 4,5-bisphosphate phosphodiesterase beta-4 isoform X1 [K05858; EC 3.1.4.11]
PLCB2 (108401653): 1-phosphatidylinositol 4,5-bisphosphate phosphodiesterase beta-2 isoform X1 [K05858; EC 3.1.4.11]
PLCB3 (108407569): 1-phosphatidylinositol 4,5-bisphosphate phosphodiesterase beta-3 [K05858; EC 3.1.4.11]
VDAC1 (108410239): non-selective voltage-gated ion channel VDAC1 [K05862]
SLC25A5 (108386810): ADP/ATP translocase 2 [K05863]
SLC25A6 (108389683): ADP/ATP translocase 3 [K05863]
SLC25A31 (108396047): ADP/ATP translocase 4 [K05863]
SLC25A4 (108410160): ADP/ATP translocase 1 [K05863]
RBPJL (108384934): recombining binding protein suppressor of hairless-like protein [K06053]
RBPJ (108406893): recombining binding protein suppressor of hairless isoform X1 [K06053]
RELN (108407456): reelin isoform X2 [K06249; EC 3.4.21.-]
ADRM1 (108399159): 26S proteasome regulatory subunit N13 [K06691]
PSMD9 (108390395): 26S proteasome regulatory subunit N4 [K06693]
MTOR (108390746): serine/threonine-protein kinase mTOR isoform X1 [K07203; EC 2.7.11.1]
NFYA (108392700): nuclear transcription factor Y subunit alpha isoform X1 [K08064]
ULK2 (108405345): serine/threonine-protein kinase ULK2 isoform X1 [K08269; EC 2.7.11.1]
ATG13 (108403300): autophagy-related protein 13 isoform X1 [K08331]
PIK3R4 (108406674): phosphoinositide 3-kinase regulatory subunit 4 isoform X1 [K08333; EC 2.7.11.1]
BECN1 (108386073): beclin-1 [K08334]
BECN2 (108395028): LOW QUALITY PROTEIN: beclin-2-like [K08334]
RORA (108396761): RAR-related orphan receptor alpha [K08532]
108393483: cytochrome c-like [K08738]
CYCS (108396077): cytochrome c [K08738]
ERN1 (108400975): serine/threonine-protein kinase/endoribonuclease IRE1 isoform X1 [K08852; EC 2.7.11.1, 3.1.26.-]
AFG3L2 (108387079): AFG3-like protein 2 isoform X1 [K08956; EC 3.4.24.-]
XBP1 (108408450): LOW QUALITY PROTEIN: X-box-binding protein 1 [K09027]
MYOD1 (108404867): myogenic factor 3 [K09064]
PPIF (108393494): peptidyl-prolyl cis-trans isomerase F, mitochondrial isoform X1 [K09565; EC 5.2.1.8]
SEM1 (108407376): 26 proteasome complex subunit DSS1 [K10881]
KAT5 (108397003): histone acetyltransferase KAT5 isoform X1 [K11304; EC 2.3.1.48]
ATXN3 (108395152): ataxin-3 [K11863; EC 3.4.22.-]
NOP56 (108385325): nucleolar protein 56 isoform X1 [K14564]
VDAC2 (108393309): non-selective voltage-gated ion channel VDAC2 [K15040]
VDAC3 (108399800): non-selective voltage-gated ion channel VDAC3 isoform X1 [K15041]
118968497: voltage-dependent anion-selective channel protein 3-like [K15041]
PDYN (108410048): proenkephalin-B [K15840]
OPA1 (108390658): dynamin-like 120 kDa protein, mitochondrial isoform X1 [K17079; EC 3.6.5.5]
RB1CC1 (108394198): RB1-inducible coiled-coil protein 1 isoform X1 [K17589]
TWNK (108409574): twinkle protein, mitochondrial isoform X1 [K17680; EC 5.6.2.3]
ATG14 (108394221): beclin 1-associated autophagy-related key regulator isoform X1 [K17889]
ATG2A (108396396): autophagy-related protein 2 homolog A isoform X1 [K17906]
ATG2B (108398691): autophagy-related protein 2 homolog B [K17906]
WIPI1 (108392402): WD repeat domain phosphoinositide-interacting protein 1 [K17908]
WIPI2 (108408316): WD repeat domain phosphoinositide-interacting protein 2 isoform X3 [K17908]
PUM1 (108385062): pumilio RNA-binding family [K17943]
PUM2 (108401219): pumilio RNA-binding family [K17943]
AMBRA1 (108406809): activating molecule in BECN1-regulated autophagy protein 1 isoform X1 [K17985]
BEAN1 (108390318): protein BEAN1 [K19324]
PRKCB (108385666): protein kinase C beta type isoform X1 [K19662; EC 2.7.11.13]
PRKCG (108395733): protein kinase C gamma type [K19663; EC 2.7.11.13]
ATG101 (108398273): autophagy-related protein 101 [K19730]
VLDLR (108385420): very low-density lipoprotein receptor isoform X1 [K20053]
DAB1 (108402386): disabled homolog 1 [K20054]
CIC (108393523): capicua transcriptional repressor [K20225]
MCU (108394930): calcium uniporter protein, mitochondrial isoform X1 [K20858]
NRBF2 (108404942): nuclear receptor-binding factor 2 isoform X2 [K21246]
118969212: nuclear receptor-binding factor 2-like [K21246]
ULK1 (108399379): serine/threonine-protein kinase ULK1 isoform X1 [K21357; EC 2.7.11.1]
OMA1 (108391507): metalloendopeptidase OMA1, mitochondrial [K23010; EC 3.4.24.-]
ATXN1 (108392328): ataxin-1 [K23616]
ATXN1L (108394514): ataxin-1-like [K23616]
ATXN2L (108385499): ataxin-2 [K23625]
ATXN2 (108400542): ataxin-2 [K23625]
FGF14 (108407007): fibroblast growth factor 14 [K23920]
SPTBN2 (108401331): spectrin beta, non-erythrocytic 2 [K23932]
